Target: Kcnq2
Organism: Mus musculus (translated from human by orthology)
Identifier: B7ZBV9

Regulation collected from pathway and interaction resources:
Kcnq3 (Potassium voltage-gated channel subfamily KQT member 3) activates Kcnq2 [BioGRID, HPRD, SIGNOR, SPIKE; PMID 12890507, 12524525, 9836639, 18827480]
Prkaca (cAMP-dependent protein kinase catalytic subunit alpha) acts on Kcnq2 [PhosphoSite; PMID 27621207]
Prkca activates Kcnq2 [HPRD, PhosphoPoint, PhosphoSite, SIGNOR, iPTMnet; PMID 12754513]
Signalling regulators without a cited paper, each acts on Kcnq2: Cdk5, Mapk14 [PhosphoSite]
Sp1 induces transcription of Kcnq2 [ExTRI, GEREDB, NTNU.Curated, TRRUST, DoRothEA confidence D; PMID 20926649]
Binding partners, no direction known: Arih2 [HPRD, SPIKE; PMID 16169070]; Calm1 [HINT, HPRD, SPIKE; PMID 12032157, 29463698, 32884139, 37857637, 38167918, 16189514]